MapMan bin: Protein biosynthesis > ribosome biogenesis > small ribosomal subunit (SSU) > SSU proteome > component eS21
Species: Manihot esculenta
Database: MapMan bin assignment (MapMan store resource 540)
Identifier: 17.1.3.1.25
Parent bin: Protein biosynthesis > ribosome biogenesis > small ribosomal subunit (SSU) > SSU proteome

Genes assigned to this bin (3):
- LOC110622022 (40S ribosomal protein S21-2)
- manes.15g185400
- LOC110620223 (40S ribosomal protein S21-2)
